A KEGG organism pathway
Organism: Methylibium petroleiphilum (Prokaryotes > Bacteria > Betaproteobacteria > Methylibium)
Genes are placed on KEGG's reference pathway by orthology. The organism may not use every step.

## Interactions and regulation (reference wiring, genes placed by orthology)
* Key: -> activation, -| inhibition, => induced expression, =| repressed expression, --- binding, -+- dissociation, ..> indirect effect, -/- lost interaction, ... state change.
* Mpe_A0326 [ptsI] -> Mpe_A0324 [ptsH] (phosphorylation)
* Mpe_A0324 [ptsH] -> Mpe_A0323 [manXa] (phosphorylation)
* Mpe_A0323 [manXa] is linked to D-Mannose 6-phosphate (relation type not given)
* D-Mannose is linked to Mpe_A0323 [manXa] (relation type not given)
* Nitrogen is linked to Mpe_A0225 [ptsN] (relation type not given)

## Genes
* Mpe_A0326: phosphoenolpyruvate--protein phosphotransferase [K08483; EC 2.7.3.9]
* Mpe_A0324: phosphocarrier protein HPr [K02784]
* Mpe_A0323: PTS system, unknown pentitol phosphotransferase enzyme II component, putative [K02793; EC 2.7.1.191]
* Mpe_A0225: PTS IIA-like nitrogen-regulatory protein PtsN [K02806; EC 2.7.1.-]

The pathway described above: Phosphotransferase system (PTS) - Methylibium petroleiphilum
KEGG pathway mpt02060
Class: Environmental Information Processing > Membrane transport

The phosphoenolpyruvate (PEP)-dependent phosphotransferase system (PTS) is a major mechanism used by bacteria for uptake of carbohydrates, particularly hexoses, hexitols, and disaccharides, where the source of energy is from PEP. The PTS consists of two general components, enzyme I (EI) and histidine phosphocarrier protein (HPr), and of membrane-bound sugar specific permeases (enzymes II). Each enzyme II (EII) complex consists of one or two hydrophobic integral membrane domains (domains C and D) and two hydrophilic domains (domains A and B). EII complexes may exist as distinct proteins or as a single multidomain protein. The PTS catalyzes the uptake of carbohydrates and their conversion into their respective phosphoesters during transport. There are four successive phosphoryl transfers in the PTS. Initial autophosphorylation of EI, using PEP as a substrate, is followed by transfer of the phosphoryl group from EI to HPr. EIIA catalyzes the self-phosphoryl transfer from HPr after which the phosphoryl group is transferred to histidine or cysteine residues of EIIB. The sugar is transported through the membrane-bound EIIC and is phosphorylated by the appropriate sugar-specific EIIB.
